(R)-pantothenate biosynthesis in Brumimicrobium glaciale

Class: Cofactor biosynthesis. Proteins placed by automatic annotation (unreviewed entries).

Sub-pathway: (R)-pantoate from 3-methyl-2-oxobutanoate
Step 1 of 2: 3-methyl-2-oxobutanoate hydroxymethyltransferase (EC 2.1.2.11). Genes: panB (ERX46_05490, A0A4Q4KNT4)
  (6R)-5,10-methylene-5,6,7,8-tetrahydrofolate + 3-methyl-2-oxobutanoate + H2O = 2-dehydropantoate + (6S)-5,6,7,8-tetrahydrofolate [RHEA:11824]

Sub-pathway: (R)-pantothenate from (R)-pantoate and beta-alanine
Step 1 of 1: pantoate--beta-alanine ligase (AMP-forming) (EC 6.3.2.1). Genes: panC (ERX46_01870, A0A4Q4KQK0)
  (R)-pantoate + beta-alanine + ATP = (R)-pantothenate + AMP + diphosphate + H(+) [RHEA:10912]
